# Mycolic acid biosynthesis - Neisseria sicca
KEGG pathway nsc00074
Organism: Neisseria sicca (Prokaryotes > Bacteria > Betaproteobacteria > Neisseria)
The steps and any description are KEGG's general ones. This genome's genes are matched to them by orthology.
Class: Metabolism > Lipid metabolism

Mycolic acids are alpha-alkyl, beta-hydroxy long-chain fatty acids, which are essential components of the cell walls of mycobacteria and related bacteria such as Nocardia and Rhodococcus. The structures of mycolic acids are composed of a meromycolic chain and an alpha-branch. Functional groups and carbon chain lengths vary depending on the genus, species and strain levels of bacteria. Corynebacteria also synthesize mycolic acids, called corynomycolic acids, which are shorter and less modified than mycobacterial mycolic acids. In mycobacteria, the biosynthetic pathway starts with de novo synthesis and elongation of fatty acids by FAS I and FAS II, respectively. FAS II products undergo further elongation, desaturation and modification to produce meromycolic acids, while carboxylation of very-long-chain acyl-CoA further elongated by FAS I yields carboxyacyl-CoA (alpha-branch). Mycolic beta-ketoester formed by condensation of the activated meromycolic chain and the carboxylated acyl chain, upon reduction, leads to the mature mycolate, TMM (trehalose monomycolate). Mycolyltransferase (Ag85) then catalyzes the transfer of a mycolate from TMM to the cell wall arabinogalactan and to other TMMs to form mAGP and TDM (trehalose dimycolate), respectively.

Reactions:
- Malonyl-CoA + Acyl-carrier protein => Malonyl-[acyl-carrier protein]. Malonyl-CoA + Acyl-carrier protein <=> CoA + Malonyl-[acyl-carrier protein] (R01626, EC 2.3.1.39). Catalysed by [acyl-carrier-protein] S-malonyltransferase: fabD (J7445_00115).
- Apo-[acyl-carrier protein] => Acyl-carrier protein. CoA + Apo-[acyl-carrier protein] <=> Adenosine 3',5'-bisphosphate + Acyl-carrier protein (R01625, EC 2.7.8.7). Catalysed by holo-[acyl-carrier protein] synthase: J7445_08145.
